AMP biosynthesis via salvage pathway in Pseudidiomarina insulisalsae

Class: Purine metabolism. Proteins placed by automatic annotation (unreviewed entries).

Sub-pathway: AMP from ADP
Step 1 of 1: adenylate kinase (EC 2.7.4.3). Genes: adk (CWI71_08830, A0A432YEY4)
  AMP + ATP = 2 ADP [RHEA:12973]

Sub-pathway: AMP from adenine
Step 1 of 1: adenine phosphoribosyltransferase (EC 2.4.2.7). Genes: apt (CWI71_08805, A0A432YEY0)
  AMP + diphosphate = 5-phospho-alpha-D-ribose 1-diphosphate + adenine [RHEA:16609]
